A KEGG organism pathway
Organism: Burkholderia oklahomensis EO147 (Prokaryotes > Bacteria > Betaproteobacteria > Burkholderia)
Genes are placed on KEGG's reference pathway by orthology. The organism may not use every step.

Interactions and regulation (reference wiring, genes placed by orthology):
- Key: -> activation, -| inhibition, => induced expression, =| repressed expression, --- binding, -+- dissociation, ..> indirect effect, -/- lost interaction, ... state change.
- mexA --- DM82_207 [acrB]
- the complex of mexA + DM82_207 [acrB] --- DM82_2773 [tolC]/DM82_5450 [tolC]
- lpxA -> KDO2-lipid A

Genes:
- DM82_1541: glycosyl transferase 2 family protein [K10012; EC 2.4.2.53]
- DM82_1544: polysaccharide deacetylase family protein [K13014; EC 3.5.1.-]
- DM82_248: N-acetylmuramoyl-L-alanine amidase family protein [K01448; EC 3.5.1.28]
- DM82_201: peptidase Do family protein [K04771; EC 3.4.21.107]
- DM82_2053: peptidase Do family protein [K04771; EC 3.4.21.107]
- DM82_936: PDZ domain protein [K04771; EC 3.4.21.107]
- dsbA (DM82_3594): disulfide interchange protein DsbA [K03673; EC 1.8.4.15]
- DM82_1847: cyclophilin type peptidyl-prolyl cis-trans isomerase/CLD family protein [K03767; EC 5.2.1.8]
- mexA (DM82_206): multidrug resistance protein mexA [K03585]
- DM82_207: RND transporter, hydrophobe/amphiphile efflux-1 family protein [K18138]
- DM82_2773: outer membrane efflux family protein [K12340]
- DM82_5450: outer membrane efflux family protein [K12340]
- lpxA (DM82_1731): acyl-[acyl-carrier-protein]-UDP-N-acetylglucosamine O-acyltransferase [K00677; EC 2.3.1.129]

The pathway described above: Cationic antimicrobial peptide (CAMP) resistance - Burkholderia oklahomensis EO147
KEGG pathway bok01503
Class: Human Diseases > Drug resistance: antimicrobial
